Organism: Zoysia japonica ssp. nagirizaki
Source: MapMan bin assignment (PLAZA 5.0)

Genes assigned to this bin (5):
Zjn_sc00007.1.g02620.1.sm.mkhc, Zjn_sc00066.1.g02470.1.sm.mk, Zjn_sc00089.1.g00380.1.am.mk, Zjn_sc00110.1.g00870.1.am.mk, Zjn_sc05675.1.g00010.1.sm.mk

MapMan bin: Cell wall organisation > Casparian strip formation > regulatory protein (MYB36)
Identifier: 21.10.1
Parent bin: Cell wall organisation > Casparian strip formation
